# Nucleotide metabolism > pyrimidines > catabolism > pseudouridine catabolic pathway > pseudouridine kinase (PUKI)

Organism: Oryza alta
Source: MapMan bin assignment (PLAZA 5.0)

Genes assigned to this bin (2):
- GWHGAZTO033088
- GWHGAZTO001431

Identifier: 6.2.4.7.1
Parent bin: Nucleotide metabolism > pyrimidines > catabolism > pseudouridine catabolic pathway
